MapMan bin: Amino acid metabolism > biosynthesis > glutamate family > histidine > histidinol-phosphate phosphatase
Species: Capsicum annuum
Database: MapMan bin assignment (PLAZA 5.0)
Identifier: 4.1.1.2.8
Parent bin: Amino acid metabolism > biosynthesis > glutamate family > histidine

Genes assigned to this bin (1):
- CAN.G1544.7
